Tetrahydrofolate biosynthesis in Orrella marina

Class: Cofactor biosynthesis. Proteins placed by automatic annotation (unreviewed entries).

Sub-pathway: 7,8-dihydrofolate from 2-amino-4-hydroxy-6-hydroxymethyl-7,8-dihydropteridine diphosphate and 4-aminobenzoate
Step 1 of 2: dihydropteroate synthase (EC 2.5.1.15). Genes: folP (DBV39_17965, A0A2R4XNC7)
  (7,8-dihydropterin-6-yl)methyl diphosphate + 4-aminobenzoate = 7,8-dihydropteroate + diphosphate [RHEA:19949]
Step 2 of 2: tetrahydrofolate synthase (EC 6.3.2.17); dihydrofolate synthase (EC 6.3.2.12). Genes: DBV39_05260 (A0A2R4XHK1)
  (6S)-5,6,7,8-tetrahydrofolyl-(gamma-L-Glu)(n) + L-glutamate + ATP = (6S)-5,6,7,8-tetrahydrofolyl-(gamma-L-Glu)(n+1) + ADP + phosphate + H(+) [RHEA:10580]
  7,8-dihydropteroate + L-glutamate + ATP = 7,8-dihydrofolate + ADP + phosphate + H(+) [RHEA:23584]
  (6R)-5,10-methylenetetrahydrofolyl-(gamma-L-Glu)(n) + L-glutamate + ATP = (6R)-5,10-methylenetetrahydrofolyl-(gamma-L-Glu)(n+1) + ADP + phosphate + H(+) [RHEA:51912]
  10-formyltetrahydrofolyl-(gamma-L-Glu)(n) + L-glutamate + ATP = 10-formyltetrahydrofolyl-(gamma-L-Glu)(n+1) + ADP + phosphate + H(+) [RHEA:51904]

Sub-pathway: 5,6,7,8-tetrahydrofolate from 7,8-dihydrofolate
Step 1 of 1: dihydrofolate reductase (EC 1.5.1.3). Genes: DBV39_12285 (A0A2R4XKR4)
  (6S)-5,6,7,8-tetrahydrofolate + NADP(+) = 7,8-dihydrofolate + NADPH + H(+) [RHEA:15009]

Not placed at a step:
Other members. Genes: folK (DBV39_17800, A0A2R4XND4)
